Glycerophospholipid metabolism in Deinococcus actinosclerus
Subsystem of KBase model GCF_001507665.1, a genome-scale metabolic model of Deinococcus actinosclerus. It holds 79 reactions and 8 genes.
The model file names no subsystems; reactions are grouped by the subsystem or pathway that their identifiers have in BiGG, VMH, KEGG or MetaCyc, so a group may be only a fragment of its pathway.

- H2O + 1-Acyl-sn-glycero-3-phosphoethanolamine hexadec-9-enoyl ⇌ H+ + Glycerophosphoethanolamine + hexadecenoate in the cytosol. Lysophospholipase L1 (2-acylglycerophosphoethanolamine, n-C16:1) (periplasm) (EC 3.1.1.5), encoded by AUC44_RS09225.
- H2O + 2-Acyl-sn-glycero-3-phosphoethanolamine dodecanoyl ⇌ H+ + Glycerophosphoethanolamine + ddca in the cytosol. Lysophospholipase L2 (2-acylglycerophosphoethanolamine, n-C12:0) (EC 3.1.1.5), encoded by AUC44_RS09225.
- H2O + L-2-Lysophosphatidylethanolamine ⇌ H+ + Glycerophosphoethanolamine + octadecenoate in the cytosol. Lysophospholipase L1 (2-acylglycerophosphoethanolamine, n-C18:1) (periplasm) (EC 3.1.1.5), encoded by AUC44_RS09225.
- H2O + 2-Acyl-sn-glycero-3-phosphoethanolamine (n-C16:0) ⇌ H+ + Palmitate + Glycerophosphoethanolamine in the cytosol. Lysophospholipase L2 (2-acylglycerophosphoethanolamine, n-C16:0) (EC 3.1.1.5), encoded by AUC44_RS09225.
- H2O + 1-hexadecanoyl-sn-glycerol 3-phosphate ⇌ 2 H+ + Glycerol-3-phosphate + Palmitate in the cytosol. Lysophospholipase L1 (2-acylglycerophosphotidate, n-C16:0) (periplasm) (EC 3.1.1.5), encoded by AUC44_RS09225.
- H2O + 2-dodecanoyl-sn-glycerol 3-phosphate ⇌ 2 H+ + Glycerol-3-phosphate + ddca in the cytosol. Lysophospholipase L2 (2-acylglycerophosphotidate, n-C12:0) (EC 3.1.1.5), encoded by AUC44_RS09225.
- H2O + 1-dodecanoyl-sn-glycerol 3-phosphate ⇌ H+ + Glycerol-3-phosphate + ddca in the cytosol. Lysophospholipase L1 (2-acylglycerophosphotidate, n-C12:0) (periplasm) (EC 3.1.1.5), encoded by AUC44_RS09225.
- H2O + 2-octadec-11-enoyl-sn-glycerol 3-phosphate ⇌ 2 H+ + Glycerol-3-phosphate + octadecenoate in the cytosol. Lysophospholipase L2 (2-acylglycerophosphotidate, n-C18:1) (EC 3.1.1.5), encoded by AUC44_RS09225.
- H2O + 1-octadec-11-enoyl-sn-glycerol 3-phosphate ⇌ 2 H+ + Glycerol-3-phosphate + octadecenoate in the cytosol. Lysophospholipase L1 (2-acylglycerophosphotidate, n-C18:1) (periplasm) (EC 3.1.1.5), encoded by AUC44_RS09225.
- NADP + Glycerol-3-phosphate ⇌ NADPH + H+ + Glycerone-phosphate in the cytosol. sn-Glycerol-3-phosphate:NADP+ 2-oxidoreductase (EC 1.1.1.94), encoded by AUC44_RS01985.
- NAD + Glycerol-3-phosphate ⇌ NADH + H+ + Glycerone-phosphate in the cytosol. sn-Glycerol-3-phosphate:NAD+ 2-oxidoreductase (EC 1.1.1.8, 1.1.1.94), encoded by AUC44_RS01985.
- H+ + Glycerol-3-phosphate + Octadecanoyl-ACP → ACP + 1-octadecanoyl-sn-glycerol 3-phosphate in the cytosol. glycerol-3-phosphate acyltransferase (C18:0) (EC 2.3.1.15), encoded by AUC44_RS05960 and AUC44_RS11850.
- H2O + 1-octadecanoyl-sn-glycerol 3-phosphate ⇌ H+ + Glycerol-3-phosphate + ocdca in the cytosol. Lysophospholipase L1 (2-acylglycerophosphotidate, n-C18:0) (periplasm) (EC 3.1.1.5), encoded by AUC44_RS09225.
- H2O + 2-octadecanoyl-sn-glycerol 3-phosphate ⇌ 2 H+ + Glycerol-3-phosphate + ocdca in the cytosol. Lysophospholipase L2 (2-acylglycerophosphotidate, n-C18:0) (EC 3.1.1.5), encoded by AUC44_RS09225.
- H2O + 2-hexadec-9-enoyl-sn-glycerol 3-phosphate ⇌ 2 H+ + Glycerol-3-phosphate + hexadecenoate in the cytosol. Lysophospholipase L2 (2-acylglycerophosphotidate, n-C16:1) (EC 3.1.1.5), encoded by AUC44_RS09225.
- Glycerol-3-phosphate + Dodecanoyl-ACP → ACP + 1-dodecanoyl-sn-glycerol 3-phosphate in the cytosol. glycerol-3-phosphate acyltransferase (C12:0) (EC 2.3.1.15), encoded by AUC44_RS05960 and AUC44_RS11850.
- H+ + Dodecanoyl-ACP + 1-dodecanoyl-sn-glycerol 3-phosphate → ACP + 1,2-didodecanoyl-sn-glycerol 3-phosphate in the cytosol. 1-tetradecanoyl-sn-glycerol 3-phosphate O-acyltransferase (n-C12:0) (EC 2.3.1.51), encoded by AUC44_RS03440.
- CTP + 1,2-didodecanoyl-sn-glycerol 3-phosphate ⇌ PPi + H+ + CDP-1,2-didodecanoylglycerol in the cytosol. CDP-diacylglycerol synthetase (n-C12:0) (EC 2.7.7.41), encoded by AUC44_RS09575.
- ATP + 1,2-Diacyl-sn-glycerol didodecanoyl ⇌ ADP + 1,2-didodecanoyl-sn-glycerol 3-phosphate in the cytosol. diacylglycerol kinase (n-C12:0) (EC 2.7.1.107), encoded by AUC44_RS07365.
- H2O + 2-hexadecanoyl-sn-glycerol 3-phosphate ⇌ 2 H+ + Glycerol-3-phosphate + Palmitate in the cytosol. Lysophospholipase L2 (2-acylglycerophosphotidate, n-C16:0) (EC 3.1.1.5), encoded by AUC44_RS09225.
- Glycerol-3-phosphate + Myristoyl-ACP → ACP + 1-tetradecanoyl-sn-glycerol 3-phosphate in the cytosol. glycerol-3-phosphate acyltransferase (C14:0) (EC 2.3.1.15), encoded by AUC44_RS05960 and AUC44_RS11850.
- H+ + Myristoyl-ACP + 1-tetradecanoyl-sn-glycerol 3-phosphate → ACP + 1,2-ditetradecanoyl-sn-glycerol 3-phosphate in the cytosol. 1-tetradecanoyl-sn-glycerol 3-phosphate O-acyltransferase (n-C14:0) (EC 2.3.1.51), encoded by AUC44_RS03440.
- CTP + 1,2-ditetradecanoyl-sn-glycerol 3-phosphate ⇌ PPi + H+ + CDP-1,2-ditetradecanoylglycerol in the cytosol. CDP-diacylglycerol synthetase (n-C14:0) (EC 2.7.7.41), encoded by AUC44_RS09575.
- ATP + 1,2-Diacyl-sn-glycerol ditetradecanoyl ⇌ ADP + 1,2-ditetradecanoyl-sn-glycerol 3-phosphate in the cytosol. diacylglycerol kinase (n-C14:0) (EC 2.7.1.107), encoded by AUC44_RS07365.
- H2O + 1-tetradecanoyl-sn-glycerol 3-phosphate ⇌ H+ + Glycerol-3-phosphate + Myristic acid in the cytosol. Lysophospholipase L1 (2-acylglycerophosphotidate, n-C14:0) (periplasm) (EC 3.1.1.5), encoded by AUC44_RS09225.
- 2 H+ + Glycerol-3-phosphate + Octadecenoyl-ACP → ACP + 1-octadec-11-enoyl-sn-glycerol 3-phosphate in the cytosol. glycerol-3-phosphate acyltransferase (C18:1) (EC 2.3.1.15), encoded by AUC44_RS05960 and AUC44_RS11850.
- H+ + Octadecenoyl-ACP + 1-octadec-11-enoyl-sn-glycerol 3-phosphate → ACP + 1,2-dioctadec-11-enoyl-sn-glycerol 3-phosphate in the cytosol. 1-octadec-7-enoyl-sn-glycerol 3-phosphate O-acyltransferase (n-C18:1) (EC 2.3.1.51), encoded by AUC44_RS03440.
- ATP + 1,2-Diacyl-sn-glycerol dioctadec-11-enoyl ⇌ ADP + 1,2-dioctadec-11-enoyl-sn-glycerol 3-phosphate in the cytosol. diacylglycerol kinase (n-C18:1) (EC 2.7.1.107), encoded by AUC44_RS07365.
- CTP + 1,2-dioctadec-11-enoyl-sn-glycerol 3-phosphate ⇌ PPi + H+ + CDP-1,2-dioctadec-11-enoylglycerol in the cytosol. CDP-diacylglycerol synthetase (n-C18:1) (EC 2.7.7.41), encoded by AUC44_RS09575.
- H2O + 2-tetradecanoyl-sn-glycerol 3-phosphate ⇌ 2 H+ + Glycerol-3-phosphate + Myristic acid in the cytosol. Lysophospholipase L2 (2-acylglycerophosphotidate, n-C14:0) (EC 3.1.1.5), encoded by AUC44_RS09225.
- 2 H+ + Glycerol-3-phosphate + Tetradecenoyl-ACP → ACP + 1-tetradec-7-enoyl-sn-glycerol 3-phosphate in the cytosol. glycerol-3-phosphate acyltransferase (C14:1) (EC 2.3.1.15), encoded by AUC44_RS05960 and AUC44_RS11850.
- H2O + 1-tetradec-7-enoyl-sn-glycerol 3-phosphate → 2 H+ + Glycerol-3-phosphate + tetradecenoate in the cytosol. Lysophospholipase L1 (2-acylglycerophosphotidate, n-C14:1) (periplasm) (EC 3.1.1.5), encoded by AUC44_RS09225.
- 2 H+ + Glycerol-3-phosphate + Hexadecenoyl-ACP → ACP + 1-hexadec-9-enoyl-sn-glycerol 3-phosphate in the cytosol. glycerol-3-phosphate acyltransferase (C16:1) (EC 2.3.1.15), encoded by AUC44_RS05960 and AUC44_RS11850.
- H+ + Hexadecenoyl-ACP + 1-hexadec-9-enoyl-sn-glycerol 3-phosphate → ACP + 1,2-dihexadec-9-enoyl-sn-glycerol 3-phosphate in the cytosol. 1-hexadec-7-enoyl-sn-glycerol 3-phosphate O-acyltransferase (n-C16:1) (EC 2.3.1.51), encoded by AUC44_RS03440.
- CTP + 1,2-dihexadec-9-enoyl-sn-glycerol 3-phosphate ⇌ PPi + H+ + CDP-1,2-dihexadec-9-enoylglycerol in the cytosol. CDP-diacylglycerol synthetase (n-C16:1) (EC 2.7.7.41), encoded by AUC44_RS09575.
- ATP + 1,2-Diacyl-sn-glycerol dihexadec-9-enoyl ⇌ ADP + 1,2-dihexadec-9-enoyl-sn-glycerol 3-phosphate in the cytosol. diacylglycerol kinase (n-C16:1) (EC 2.7.1.107), encoded by AUC44_RS07365.
- H2O + 1-hexadec-9-enoyl-sn-glycerol 3-phosphate ⇌ 2 H+ + Glycerol-3-phosphate + hexadecenoate in the cytosol. Lysophospholipase L1 (2-acylglycerophosphotidate, n-C16:1) (periplasm) (EC 3.1.1.5), encoded by AUC44_RS09225.
- 2 H+ + Glycerol-3-phosphate + Palmitoyl-ACP → ACP + 1-hexadecanoyl-sn-glycerol 3-phosphate in the cytosol. glycerol-3-phosphate acyltransferase (C16:0) (EC 2.3.1.15), encoded by AUC44_RS05960 and AUC44_RS11850.
- H+ + Palmitoyl-ACP + 1-hexadecanoyl-sn-glycerol 3-phosphate → ACP + 1,2-dihexadecanoyl-sn-glycerol 3-phosphate in the cytosol. 1-hexadecanoyl-sn-glycerol 3-phosphate O-acyltransferase (n-C16:0) (EC 2.3.1.51), encoded by AUC44_RS03440.
- ATP + 1,2-Diacyl-sn-glycerol dihexadecanoyl ⇌ ADP + 1,2-dihexadecanoyl-sn-glycerol 3-phosphate in the cytosol. diacylglycerol kinase (n-C16:0) (EC 2.7.1.107), encoded by AUC44_RS07365.
- CTP + 1,2-dihexadecanoyl-sn-glycerol 3-phosphate ⇌ PPi + H+ + CDP-1,2-dihexadecanoylglycerol in the cytosol. CDP-diacylglycerol synthetase (n-C16:0) (EC 2.7.7.41), encoded by AUC44_RS09575.
- Glycerol-3-phosphate + CDP-1,2-dioctadecanoylglycerol → CMP + Phosphatidylglycerophosphate dioctadecanoyl in the cytosol. Phosphatidylglycerol synthase (n-C18:0) (EC 2.7.8.5), no gene assigned.
- H2O + Phosphatidylglycerophosphate dioctadecanoyl → Phosphate + H+ + Phosphatidylglycerol dioctadecanoyl in the cytosol. phosphatidylglycerol phosphate phosphatase (n-C18:0) (EC 3.1.3.27), no gene assigned.
- H2O + 1-Acyl-sn-glycero-3-phosphoglycerol hexadec-9-enoyl ⇌ H+ + Glycerophosphoglycerol + hexadecenoate in the cytosol. Lysophospholipase L1 (2-acylglycerophosphoglycerol, n-C16:1) (periplasm) (EC 3.1.1.5), encoded by AUC44_RS09225.
- H2O + Glycerophosphoglycerol → H+ + Glycerol-3-phosphate + Glycerol in the cytosol. Glycerophosphodiester phosphodiesterase (Glycerophosphoglycerol) (EC 3.1.4.46), encoded by AUC44_RS02785.
- H2O + 2-Acyl-sn-glycero-3-phosphoglycerol dodecanoyl ⇌ H+ + ddca + Glycerophosphoglycerol in the cytosol. Lysophospholipase L2 (2-acylglycerophosphoglycerol, n-C12:0) (EC 3.1.1.5), encoded by AUC44_RS09225.
- H2O + 1-Acyl-sn-glycero-3-phosphoethanolamine dodecanoyl ⇌ H+ + Glycerophosphoethanolamine + ddca in the cytosol. Lysophospholipase L1 (2-acylglycerophosphoethanolamine, n-C12:0) (periplasm) (EC 3.1.1.5), encoded by AUC44_RS09225.
- H2O + 2-Acyl-sn-glycero-3-phosphoethanolamine octadec-11-enoyl ⇌ H+ + Glycerophosphoethanolamine + octadecenoate in the cytosol. Lysophospholipase L2 (2-acylglycerophosphoethanolamine, n-C18:1) (EC 3.1.1.5), encoded by AUC44_RS09225.
- H2O + 2-Acyl-sn-glycero-3-phosphoethanolamine tetradecanoyl ⇌ H+ + Glycerophosphoethanolamine + Myristic acid in the cytosol. Lysophospholipase L2 (2-acylglycerophosphoethanolamine, n-C14:0) (EC 3.1.1.5), encoded by AUC44_RS09225.
- H2O + 2-Acyl-sn-glycero-3-phosphoethanolamine (n-C18:0) ⇌ H+ + Glycerophosphoethanolamine + ocdca in the cytosol. Lysophospholipase L2 (2-acylglycerophosphoethanolamine, n-C18:0) (EC 3.1.1.5), encoded by AUC44_RS09225.
- H2O + 1-Acyl-sn-glycero-3-phosphoethanolamine tetradecanoyl ⇌ H+ + Glycerophosphoethanolamine + Myristic acid in the cytosol. Lysophospholipase L1 (2-acylglycerophosphoethanolamine, n-C14:0) (periplasm) (EC 3.1.1.5), encoded by AUC44_RS09225.
- H2O + Glycerophosphoethanolamine → H+ + Glycerol-3-phosphate + Aminoethanol in the cytosol. sn-Glycero-3-phosphoethanolamine glycerophosphohydrolase (EC 3.1.4.2, 3.1.4.46), encoded by AUC44_RS02785.
- H2O + 1-Acyl-sn-glycero-3-phosphoethanolamine hexadecanoyl ⇌ H+ + Palmitate + Glycerophosphoethanolamine in the cytosol. Lysophospholipase L1 (2-acylglycerophosphoethanolamine, n-C16:0) (periplasm) (EC 3.1.1.5), encoded by AUC44_RS09225.
- H2O + 1-Acyl-sn-glycero-3-phosphoglycerol hexadecanoyl ⇌ H+ + Palmitate + Glycerophosphoglycerol in the cytosol. Lysophospholipase L1 (2-acylglycerophosphoglycerol, n-C16:0) (periplasm) (EC 3.1.1.5), encoded by AUC44_RS09225.
- H2O + 2-Acyl-sn-glycero-3-phosphoglycerol hexadecanoyl ⇌ H+ + Palmitate + Glycerophosphoglycerol in the cytosol. Lysophospholipase L2 (2-acylglycerophosphoglycerol, n-C16:0) (EC 3.1.1.5), encoded by AUC44_RS09225.
- H2O + 1-Acyl-sn-glycero-3-phosphoglycerol octadecanoyl ⇌ H+ + ocdca + Glycerophosphoglycerol in the cytosol. Lysophospholipase L1 (2-acylglycerophosphoglycerol, n-C18:0) (periplasm) (EC 3.1.1.5), encoded by AUC44_RS09225.
- H2O + 2-Acyl-sn-glycero-3-phosphoglycerol octadecanoyl ⇌ H+ + ocdca + Glycerophosphoglycerol in the cytosol. Lysophospholipase L2 (2-acylglycerophosphoglycerol, n-C18:0) (EC 3.1.1.5), encoded by AUC44_RS09225.
- H2O + 1-Acyl-sn-glycero-3-phosphoglycerol tetradec-7-enoyl ⇌ H+ + Glycerophosphoglycerol + tetradecenoate in the cytosol. Lysophospholipase L1 (2-acylglycerophosphoglycerol, n-C14:1) (periplasm) (EC 3.1.1.5), encoded by AUC44_RS09225.
- H2O + 2-Acyl-sn-glycero-3-phosphoglycerol tetradecanoyl ⇌ H+ + Glycerophosphoglycerol + Myristic acid in the cytosol. Lysophospholipase L2 (2-acylglycerophosphoglycerol, n-C14:0) (EC 3.1.1.5), encoded by AUC44_RS09225.
- H2O + 2-Acyl-sn-glycero-3-phosphoglycerol octadec-11-enoyl ⇌ H+ + Glycerophosphoglycerol + octadecenoate in the cytosol. Lysophospholipase L2 (2-acylglycerophosphoglycerol, n-C18:1) (EC 3.1.1.5), encoded by AUC44_RS09225.
- H2O + 1-Acyl-sn-glycero-3-phosphoglycerol dodecanoyl ⇌ H+ + ddca + Glycerophosphoglycerol in the cytosol. Lysophospholipase L1 (2-acylglycerophosphoglycerol, n-C12:0) (periplasm) (EC 3.1.1.5), encoded by AUC44_RS09225.
- H2O + 1-Acyl-sn-glycero-3-phosphoglycerol tetradecanoyl ⇌ H+ + Glycerophosphoglycerol + Myristic acid in the cytosol. Lysophospholipase L1 (2-acylglycerophosphoglycerol, n-C14:0) (periplasm) (EC 3.1.1.5), encoded by AUC44_RS09225.
- H2O + 1-Acyl-sn-glycero-3-phosphoglycerol octadec-11-enoyl ⇌ H+ + Glycerophosphoglycerol + octadecenoate in the cytosol. Lysophospholipase L1 (2-acylglycerophosphoglycerol, n-C18:1) (periplasm) (EC 3.1.1.5), encoded by AUC44_RS09225.
- H2O + 2-Acyl-sn-glycero-3-phosphoglycerol hexadec-9-enoyl ⇌ H+ + Glycerophosphoglycerol + hexadecenoate in the cytosol. Lysophospholipase L2 (2-acylglycerophosphoglycerol, n-C16:1) (EC 3.1.1.5), encoded by AUC44_RS09225.
- H2O + 2-Acyl-sn-glycero-3-phosphoethanolamine hexadec-9-enoyl ⇌ H+ + Glycerophosphoethanolamine + hexadecenoate in the cytosol. Lysophospholipase L2 (2-acylglycerophosphoethanolamine, n-C16:1) (EC 3.1.1.5), encoded by AUC44_RS09225.
- H2O + 1-Acyl-sn-glycero-3-phosphoethanolamine tetradec-7-enoyl ⇌ H+ + Glycerophosphoethanolamine + tetradecenoate in the cytosol. Lysophospholipase L1 (2-acylglycerophosphoethanolamine, n-C14:1) (periplasm) (EC 3.1.1.5), encoded by AUC44_RS09225.
- H+ + Tetradecenoyl-ACP + 1-tetradec-7-enoyl-sn-glycerol 3-phosphate → ACP + 1,2-ditetradec-7-enoyl-sn-glycerol 3-phosphate in the cytosol. 1-tetradec-7-enoyl-sn-glycerol 3-phosphate O-acyltransferase (n-C14:1) (EC 2.3.1.51), encoded by AUC44_RS03440.
- ATP + 1,2-Diacyl-sn-glycerol ditetradec-7-enoyl ⇌ ADP + 1,2-ditetradec-7-enoyl-sn-glycerol 3-phosphate in the cytosol. diacylglycerol kinase (n-C14:1) (EC 2.7.1.107), encoded by AUC44_RS07365.
- CTP + 1,2-ditetradec-7-enoyl-sn-glycerol 3-phosphate ⇌ PPi + H+ + CDP-1,2-ditetradec-7-enoylglycerol in the cytosol. CDP-diacylglycerol synthetase (n-C14:1) (EC 2.7.7.41), encoded by AUC44_RS09575.
- 2 H+ + Octadecanoyl-ACP + 1-octadecanoyl-sn-glycerol 3-phosphate → ACP + 1,2-dioctadecanoyl-sn-glycerol 3-phosphate in the cytosol. 1-octadecanoyl-sn-glycerol 3-phosphate O-acyltransferase (n-C18:0) (EC 2.3.1.51), encoded by AUC44_RS03440.
- CTP + 1,2-dioctadecanoyl-sn-glycerol 3-phosphate ⇌ PPi + H+ + CDP-1,2-dioctadecanoylglycerol in the cytosol. CDP-diacylglycerol synthetase (n-C18:0) (EC 2.7.7.41), encoded by AUC44_RS09575.
- L-Serine + CDP-1,2-dioctadecanoylglycerol → CMP + 2 H+ + phosphatidylserine dioctadecanoyl in the cytosol. Phosphatidylserine syntase (n-C18:0) (EC 2.7.8.8), no gene assigned.
- 2 H+ + phosphatidylserine dioctadecanoyl → CO2 + phosphatidylethanolamine dioctadecanoyl in the cytosol. Phosphatidylserine decarboxylase (n-C18:0) (EC 4.1.1.65), no gene assigned.
- ATP + 1,2-Diacyl-sn-glycerol dioctadecanoyl ⇌ ADP + 1,2-dioctadecanoyl-sn-glycerol 3-phosphate in the cytosol. diacylglycerol kinase (n-C18:0) (EC 2.7.1.107), encoded by AUC44_RS07365.
- H2O + Glycerophosphocholine → H+ + Glycerol-3-phosphate + Choline in the cytosol. sn-Glycero-3-phosphocholine glycerophosphohydrolase (EC 3.1.4.2, 3.1.4.46), encoded by AUC44_RS02785.
- H2O + 2-Acyl-sn-glycero-3-phosphoglycerol tetradec-7-enoyl → H+ + Glycerophosphoglycerol + tetradecenoate in the cytosol. Lysophospholipase L2 (2-acylglycerophosphoglycerol, n-C14:1) (EC 3.1.1.5), encoded by AUC44_RS09225.
- H2O + 2-Acyl-sn-glycero-3-phosphoethanolamine tetradec-7-enoyl → H+ + Glycerophosphoethanolamine + tetradecenoate in the cytosol. Lysophospholipase L2 (2-acylglycerophosphoethanolamine, n-C14:1) (EC 3.1.1.5), encoded by AUC44_RS09225.
- H2O + H+ + L-2-Lysophosphatidylethanolamine → Glycerophosphoethanolamine + ocdca in the cytosol. Lysophospholipase L1 (2-acylglycerophosphoethanolamine, n-C18:0) (periplasm) (EC 3.1.1.5), encoded by AUC44_RS09225.
- H2O + 2-tetradec-7-enoyl-sn-glycerol 3-phosphate → 2 H+ + Glycerol-3-phosphate + tetradecenoate in the cytosol. Lysophospholipase L2 (2-acylglycerophosphotidate, n-C14:1) (EC 3.1.1.5), encoded by AUC44_RS09225.